ADAM9
Organism: Callithrix jacchus

Receptors in cell-cell communication lists:
- ITGA1: listed by ConnectomeDB2025; inferred from the human pair; PMID 15361064
- ITGA3: listed by ConnectomeDB2025; inferred from the human pair; PMID 15361064
- ITGA6: listed by ConnectomeDB2025; inferred from the human pair; PMID 10825303, 15361064
- ITGAV: listed by ConnectomeDB2025; inferred from the human pair; PMID 11162558, 15361064
- ITGB1: listed by ConnectomeDB2025; inferred from the human pair; PMID 10825303, 15361064
- ITGB5: listed by ConnectomeDB2025; inferred from the human pair; PMID 11162558